# Coenzyme metabolism > iron-sulfur cluster assembly machinery > cytosolic CIA system > transfer phase > assembly factor (CIA1)

Organism: Marchantia polymorpha
Source: MapMan bin assignment (PLAZA 5.0)

Genes assigned to this bin (1):
- Mapoly0001s0287

Identifier: 7.11.3.2.1
Parent bin: Coenzyme metabolism > iron-sulfur cluster assembly machinery > cytosolic CIA system > transfer phase
